A KEGG organism pathway
Organism: Mariniflexile litorale (Prokaryotes > Bacteria > Bacteroidota > Mariniflexile)
Derived from the reference map by orthology, which does not show that the pathway is active here.
Only part of this genome's gene assignments is listed here.

[Reaction sequence 1 (genes listed for only part of it)]
(1) L-Glutamate => N-Acetyl-L-glutamate. Reaction R00259.
(2) N-Acetyl-L-glutamate => N-Acetyl-L-glutamate 5-phosphate. ATP + N-Acetyl-L-glutamate <=> ADP + N-Acetyl-L-glutamate 5-phosphate (R02649, EC 2.7.2.8). Catalysed by acetylglutamate kinase: argB (QLS71_004620).
(3) N-Acetyl-L-glutamate 5-phosphate => N-Acetyl-L-glutamate 5-semialdehyde. N-Acetyl-L-glutamate 5-semialdehyde + Orthophosphate + NADP+ <=> N-Acetyl-L-glutamate 5-phosphate + NADPH + H+ (R03443, EC 1.2.1.38). Catalysed by N-acetyl-gamma-glutamyl-phosphate reductase: argC (QLS71_004650).
(4) N-Acetyl-L-glutamate 5-semialdehyde => N-Acetylornithine. N-Acetylornithine + 2-Oxoglutarate <=> N-Acetyl-L-glutamate 5-semialdehyde + L-Glutamate (R02283, EC 2.6.1.11). Catalysed by acetylornithine/N-succinyldiaminopimelate aminotransferase: QLS71_004640, QLS71_013485.
(5) N-Acetylornithine + Carbamoyl phosphate => N-Acetyl-L-citrulline. Reaction R07245.
(6) N-Acetyl-L-citrulline => L-Citrulline. N-Acetyl-L-citrulline + H2O <=> Acetate + L-Citrulline (R09107, EC 3.5.1.16). Catalysed by acetylornithine deacetylase: QLS71_004615.
(7) L-Citrulline + L-Aspartate => N-(L-Arginino)succinate. ATP + L-Citrulline + L-Aspartate <=> AMP + Diphosphate + N-(L-Arginino)succinate (R01954, EC 6.3.4.5). Catalysed by argininosuccinate synthase: QLS71_004655.
(8) N-(L-Arginino)succinate => L-Arginine + Fumarate. N-(L-Arginino)succinate <=> Fumarate + L-Arginine (R01086, EC 4.3.2.1). Catalysed by argininosuccinate lyase: argH (QLS71_004610).

[Reaction sequence 2 (genes listed for only part of it)]
(1) Ammonia => L-Glutamine. ATP + L-Glutamate + Ammonia <=> ADP + Orthophosphate + L-Glutamine (R00253, EC 6.3.1.2). Catalysed by glutamine synthetase: QLS71_011180, QLS71_011185.
(2) L-Glutamine => Carbamoyl phosphate. 2 ATP + L-Glutamine + HCO3- + H2O <=> 2 ADP + Orthophosphate + L-Glutamate + Carbamoyl phosphate (R00575, EC 6.3.5.5). Catalysed by carbamoyl-phosphate synthase large subunit: carB (QLS71_001980), QLS71_016935; carbamoyl-phosphate synthase small subunit: carA (QLS71_010850).
(3) Carbamoyl phosphate => L-Citrulline. Reaction R01398.
(4) L-Citrulline => N-(L-Arginino)succinate. Reaction R01954 (QLS71_004655), as in step 7 of reaction sequence 1.
(5) N-(L-Arginino)succinate => L-Arginine. Reaction R01086 (argH), as in step 8 of reaction sequence 1.
(6) L-Arginine => CO2 + Ammonia. Reaction R13308.

[Further reactions]
  N-Acetylornithine => L-Ornithine. N-Acetylornithine + H2O <=> Acetate + L-Ornithine (R00669, EC 3.5.1.16). Catalysed by acetylornithine deacetylase: QLS71_004615.
  L-Glutamate <=> Ammonia. L-Glutamate + NADP+ + H2O <=> 2-Oxoglutarate + Ammonia + NADPH + H+ (R00248, EC 1.4.1.4). Catalysed by glutamate dehydrogenase (NADP+): gdhA (QLS71_006010).
  L-Glutamine => Ammonia. L-Glutamine + H2O <=> L-Glutamate + Ammonia (R00256, EC 6.3.5.5). Catalysed by carbamoyl-phosphate synthase large subunit: carB, QLS71_016935; carbamoyl-phosphate synthase small subunit: carA.
  2-Oxoglutarate => L-Glutamate. L-Aspartate + 2-Oxoglutarate <=> Oxaloacetate + L-Glutamate (R00355, EC 2.6.1.1). Catalysed by aspartate aminotransferase: QLS71_003620, QLS71_003975.

Name of this pathway: Arginine biosynthesis - Mariniflexile litorale
KEGG pathway mlil00220
Class: Metabolism > Amino acid metabolism
